# Mrgpra2b
Organism: Mus musculus (translated from human by orthology)
Evidence: text mining, prediction, high-throughput screens or automatic expansion of pathway diagrams; not curated as such by hand
Identifier: E9QNZ7

Text-mined or predicted regulation:
1. Transcription factors without a cited paper, each regulates transcription of Mrgpra2b: Cebpa, Ctcf, E2f1, Egr1, Foxa1, Gata2, Runx1, Stat1, Tal1, Tfap2c [PAZAR, DoRothEA confidence D]